A KEGG organism pathway
Organism: Thermosipho africanus (Prokaryotes > Bacteria > Thermotogota > Thermosipho)
Projected from a reference pathway through KEGG orthologs, so not all of it need apply to this organism.

## Reaction sequence 1
1) UMP <=> UDP. ATP + UMP <=> ADP + UDP (R00158, EC 2.7.4.22). Catalysed by uridylate kinase: pyrH (THA_796).
2) UDP <=> UTP. ATP + UDP <=> ADP + UTP (R00156, EC 2.7.4.6). Catalysed by nucleoside-diphosphate kinase: THA_778.
3) UTP => CTP. ATP + UTP + Ammonia <=> ADP + Orthophosphate + CTP (R00571, EC 6.3.4.2). Catalysed by CTP synthase: pyrG (THA_993). Alternatively: ATP + UTP + L-Glutamine + H2O <=> ADP + Orthophosphate + CTP + L-Glutamate (R00573, EC 6.3.4.2). Catalysed by CTP synthase: pyrG.
4) CTP <=> CDP. ATP + CDP <=> ADP + CTP (R00570, EC 2.7.4.6). Catalysed by nucleoside-diphosphate kinase: THA_778.

## Reaction sequence 2 (genes listed for only part of it)
1) L-Glutamine => Carbamoyl phosphate. Reaction R00575. No gene is listed for this step.
2) Carbamoyl phosphate => N-Carbamoyl-L-aspartate. Carbamoyl phosphate + L-Aspartate <=> Orthophosphate + N-Carbamoyl-L-aspartate (R01397, EC 2.1.3.2). Catalysed by aspartate carbamoyltransferase: pyrBI (THA_1582).
3) N-Carbamoyl-L-aspartate <=> (S)-Dihydroorotate. (S)-Dihydroorotate + H2O <=> N-Carbamoyl-L-aspartate (R01993, EC 3.5.2.3). Catalysed by dihydroorotase: THA_508.
4) (S)-Dihydroorotate <=> Orotate. (S)-Dihydroorotate + NAD+ <=> Orotate + H+ + NADH (R01869, EC 1.3.1.14). Catalysed by dihydroorotate dehydrogenase electron transfer subunit: THA_509; dihydroorotate dehydrogenase (NAD+) catalytic subunit: pyrD (THA_510).
5) Orotate + 5-Phospho-alpha-D-ribose 1-diphosphate <=> Orotidine 5'-phosphate. Orotidine 5'-phosphate + Diphosphate <=> Orotate + 5-Phospho-alpha-D-ribose 1-diphosphate (R01870, EC 2.4.2.10). Catalysed by orotate phosphoribosyltransferase: pyrE (THA_512).
6) Orotidine 5'-phosphate => UMP. Orotidine 5'-phosphate <=> UMP + CO2 (R00965, EC 4.1.1.23). Catalysed by orotidine-5'-phosphate decarboxylase: pyrF (THA_511).

## Reaction sequence 3 (genes listed for only part of it)
1) UDP => dUDP. dUDP + Thioredoxin disulfide + H2O <=> Thioredoxin + UDP (R02018, EC 1.17.4.1). Catalysed by ribonucleoside-diphosphate reductase alpha chain: THA_675.
2) dUDP <=> dUTP. ATP + dUDP <=> ADP + dUTP (R02331, EC 2.7.4.6). Catalysed by nucleoside-diphosphate kinase: THA_778.
3) dUTP => dUMP. Reaction R02100. No gene is listed for this step.
4) dUMP => dTMP. 5,10-Methylenetetrahydrofolate + dUMP + NADPH + H+ <=> Tetrahydrofolate + dTMP + NADP+ (R06613, EC 2.1.1.148). Catalysed by thymidylate synthase (FAD): thyX (THA_203).
5) dTMP => dTDP. ATP + dTMP <=> ADP + dTDP (R02094, EC 2.7.4.9). Catalysed by dTMP kinase: THA_1196.
6) dTDP <=> dTTP. ATP + dTDP <=> ADP + dTTP (R02093, EC 2.7.4.6). Catalysed by nucleoside-diphosphate kinase: THA_778.

## Reaction sequence 4
1) ADP => dADP. dADP + Thioredoxin disulfide + H2O <=> Thioredoxin + ADP (R02017, EC 1.17.4.1). Catalysed by ribonucleoside-diphosphate reductase alpha chain: THA_675.
2) dADP => dATP. ATP + dADP <=> ADP + dATP (R01137, EC 2.7.4.6). Catalysed by nucleoside-diphosphate kinase: THA_778.
3) New starting compound: GDP => dGDP. dGDP + Thioredoxin disulfide + H2O <=> GDP + Thioredoxin (R02019, EC 1.17.4.1). Catalysed by ribonucleoside-diphosphate reductase alpha chain: THA_675.
4) dGDP => dGTP. ATP + dGDP <=> ADP + dGTP (R01857, EC 2.7.4.6). Catalysed by nucleoside-diphosphate kinase: THA_778.
5) New starting compound: CDP => dCDP. dCDP + Thioredoxin disulfide + H2O <=> Thioredoxin + CDP (R02024, EC 1.17.4.1). Catalysed by ribonucleoside-diphosphate reductase alpha chain: THA_675.
6) dCDP <=> dCTP. ATP + dCDP <=> ADP + dCTP (R02326, EC 2.7.4.6). Catalysed by nucleoside-diphosphate kinase: THA_778.
7) New starting compound: UDP => dUDP. Reaction R02018 (THA_675), as in step 1 of reaction sequence 3.
8) dUDP <=> dUTP. Reaction R02331 (THA_778), as in step 2 of reaction sequence 3.

## Further reactions
  5,6-Dihydrouracil <=> 3-Ureidopropionate. 5,6-Dihydrouracil + H2O <=> 3-Ureidopropionate (R02269, EC 3.5.2.2). Catalysed by dihydropyrimidinase: THA_349.
  (R)-5,6-Dihydrothymine <=> (R)-3-Ureidoisobutyrate. (R)-5,6-Dihydrothymine + H2O <=> (R)-3-Ureidoisobutyrate (R03055, EC 3.5.2.2). Catalysed by dihydropyrimidinase: THA_349.
  Uracil => UMP. UMP + Diphosphate <=> Uracil + 5-Phospho-alpha-D-ribose 1-diphosphate (R00966, EC 2.4.2.9). Catalysed by uracil phosphoribosyltransferase: THA_1710; pyrimidine operon attenuation protein / uracil phosphoribosyltransferase: THA_1735.
  UMP => Uridine. UMP + H2O <=> Uridine + Orthophosphate (R00963, EC 3.1.3.5). Catalysed by 5'/3'-nucleotidase: surE (THA_973); 5'-nucleotidase / UDP-sugar diphosphatase: THA_358.
  Uridine => UMP. ATP + Uridine <=> ADP + UMP (R00964, EC 2.7.1.48). Catalysed by uridine kinase: THA_101, THA_1510.
  Uracil <=> Pseudouridine 5'-phosphate. Uracil + D-Ribose 5-phosphate <=> Pseudouridine 5'-phosphate + H2O (R01055, EC 4.2.1.70). Catalysed by pseudouridylate synthase: THA_1468.
  Uridine => UMP. UTP + Uridine <=> UDP + UMP (R00967). Catalysed by uridine kinase: THA_101, THA_1510.
  Uridine => UMP. GTP + Uridine <=> GDP + UMP (R00968, EC 2.7.1.48). Catalysed by uridine kinase: THA_101, THA_1510.
  Uridine => UMP. ITP + Uridine <=> IDP + UMP (R00970). Catalysed by uridine kinase: THA_101, THA_1510.
  Uridine <=> Uracil. Uridine + Orthophosphate <=> Uracil + alpha-D-Ribose 1-phosphate (R01876, EC 2.4.2.2). Catalysed by pyrimidine-nucleoside phosphorylase: THA_136.
  Uridine => UMP. dGTP + Uridine <=> dGDP + UMP (R01880). Catalysed by uridine kinase: THA_101, THA_1510.
  Uridine => UMP. dTTP + Uridine <=> dTDP + UMP (R02097). Catalysed by uridine kinase: THA_101, THA_1510.
  Uridine => UMP. dCTP + Uridine <=> dCDP + UMP (R02327). Catalysed by uridine kinase: THA_101, THA_1510.
  Uridine => UMP. dUTP + Uridine <=> dUDP + UMP (R02332). Catalysed by uridine kinase: THA_101, THA_1510.
  dUMP => dUDP. ATP + dUMP <=> ADP + dUDP (R02098, EC 2.7.4.9). Catalysed by dTMP kinase: THA_1196.
  dUMP => Deoxyuridine. dUMP + H2O <=> Deoxyuridine + Orthophosphate (R02102, EC 3.1.3.5). Catalysed by 5'/3'-nucleotidase: surE; 5'-nucleotidase / UDP-sugar diphosphatase: THA_358.
  Deoxyuridine => dUMP. ATP + Deoxyuridine <=> ADP + dUMP (R02099, EC 2.7.1.21). Catalysed by thymidine kinase: THA_1702.
  Deoxyuridine <=> Uracil. Deoxyuridine + Orthophosphate <=> Uracil + 2-Deoxy-D-ribose 1-phosphate (R02484, EC 2.4.2.2). Catalysed by pyrimidine-nucleoside phosphorylase: THA_136.
  dTMP => Thymidine. dTMP + H2O <=> Thymidine + Orthophosphate (R01569, EC 3.1.3.5). Catalysed by 5'/3'-nucleotidase: surE; 5'-nucleotidase / UDP-sugar diphosphatase: THA_358.
  Thymidine => dTMP. ATP + Thymidine <=> ADP + dTMP (R01567, EC 2.7.1.21). Catalysed by thymidine kinase: THA_1702.
  Thymidine <=> Thymine + 2-Deoxy-D-ribose 1-phosphate. Thymidine + Orthophosphate <=> Thymine + 2-Deoxy-D-ribose 1-phosphate (R01570, EC 2.4.2.2). Catalysed by pyrimidine-nucleoside phosphorylase: THA_136.
  dTTP => dTMP. dTTP + H2O <=> dTMP + Diphosphate (R11323, EC 3.6.1.9, 3.6.1.-). Catalysed by nucleoside triphosphate diphosphatase: THA_1765; nucleoside triphosphate pyrophosphatase: THA_448.
  UTP => UMP. UTP + H2O <=> UMP + Diphosphate (R00662, EC 3.6.1.9, 3.6.1.-). Catalysed by nucleoside triphosphate diphosphatase: THA_1765; nucleoside triphosphate pyrophosphatase: THA_448.
  UTP => dUTP. UTP + Formate <=> dUTP + CO2 + H2O (R11635, EC 1.1.98.6). Catalysed by ribonucleoside-triphosphate reductase (formate): nrdD (THA_677).
  CTP => CMP. CTP + H2O <=> CMP + Diphosphate (R00515, EC 3.6.1.9, 3.6.1.-). Catalysed by nucleoside triphosphate diphosphatase: THA_1765; nucleoside triphosphate pyrophosphatase: THA_448.
  Cytosine <=> Cytidine. Cytidine + Orthophosphate <=> Cytosine + alpha-D-Ribose 1-phosphate (R02296, EC 2.4.2.2). Catalysed by pyrimidine-nucleoside phosphorylase: THA_136.
  Cytidine => CMP. ATP + Cytidine <=> ADP + CMP (R00513, EC 2.7.1.48). Catalysed by uridine kinase: THA_101, THA_1510.
  CMP => Cytidine. CMP + H2O <=> Cytidine + Orthophosphate (R00511, EC 3.1.3.5). Catalysed by 5'/3'-nucleotidase: surE; 5'-nucleotidase / UDP-sugar diphosphatase: THA_358.
  Cytidine => CMP. UTP + Cytidine <=> UDP + CMP (R00516). Catalysed by uridine kinase: THA_101, THA_1510.
  CMP <=> CDP. ATP + CMP <=> ADP + CDP (R00512, EC 2.7.4.25). Catalysed by CMP/dCMP kinase: THA_1828.
  dCMP => dUMP. dCMP + H2O <=> dUMP + Ammonia (R01663, EC 3.5.4.12). Catalysed by dCMP deaminase: THA_98.
  dCMP => Deoxycytidine. dCMP + H2O <=> Deoxycytidine + Orthophosphate (R01664, EC 3.1.3.5). Catalysed by 5'/3'-nucleotidase: surE; 5'-nucleotidase / UDP-sugar diphosphatase: THA_358.
  dCMP <=> dCDP. ATP + dCMP <=> ADP + dCDP (R01665, EC 2.7.4.25). Catalysed by CMP/dCMP kinase: THA_1828.
  2'-Deoxy-5-hydroxymethylcytidine-5'-diphosphate => 2'-Deoxy-5-hydroxymethylcytidine-5'-triphosphate. 2'-Deoxy-5-hydroxymethylcytidine-5'-diphosphate + ATP <=> 2'-Deoxy-5-hydroxymethylcytidine-5'-triphosphate + ADP (R00139, EC 2.7.4.6). Catalysed by nucleoside-diphosphate kinase: THA_778.
  Deoxycytidine => Deoxyuridine. Deoxycytidine + H2O <=> Deoxyuridine + Ammonia (R02485, EC 3.5.4.5). Catalysed by cytidine deaminase: THA_1775.
  Cytidine => CMP. GTP + Cytidine <=> GDP + CMP (R00517, EC 2.7.1.48). Catalysed by uridine kinase: THA_101, THA_1510.
  Cytidine => CMP. dATP + Cytidine <=> dADP + CMP (R01548). Catalysed by uridine kinase: THA_101, THA_1510.
  Cytidine => Uridine. Cytidine + H2O <=> Uridine + Ammonia (R01878, EC 3.5.4.5). Catalysed by cytidine deaminase: THA_1775.
  Cytidine => CMP. dGTP + Cytidine <=> dGDP + CMP (R02091). Catalysed by uridine kinase: THA_101, THA_1510.
  Cytidine => CMP. dCTP + Cytidine <=> dCDP + CMP (R02371). Catalysed by uridine kinase: THA_101, THA_1510.
  Cytidine => CMP. dUTP + Cytidine <=> dUDP + CMP (R02372). Catalysed by uridine kinase: THA_101, THA_1510.
  CTP => dCTP. CTP + Formate <=> dCTP + CO2 + H2O (R11636, EC 1.1.98.6). Catalysed by ribonucleoside-triphosphate reductase (formate): nrdD.
  2',3'-Cyclic UMP => 3'-UMP. 2',3'-Cyclic UMP + H2O <=> 3'-UMP (R03538, EC 3.1.4.16). Catalysed by 2',3'-cyclic-nucleotide 2'-phosphodiesterase / 3'-nucleotidase: THA_1701.
  3'-UMP => Uridine. 3'-UMP + H2O <=> Uridine + Orthophosphate (R01877, EC 3.1.3.6). Catalysed by 2',3'-cyclic-nucleotide 2'-phosphodiesterase / 3'-nucleotidase: THA_1701; 5'/3'-nucleotidase: surE.
  2',3'-Cyclic CMP => 3'-CMP. 2',3'-Cyclic CMP + H2O <=> 3'-CMP (R03929, EC 3.1.4.16). Catalysed by 2',3'-cyclic-nucleotide 2'-phosphodiesterase / 3'-nucleotidase: THA_1701.
  3'-CMP => Cytidine. 3'-CMP + H2O <=> Cytidine + Orthophosphate (R02370, EC 3.1.3.6). Catalysed by 2',3'-cyclic-nucleotide 2'-phosphodiesterase / 3'-nucleotidase: THA_1701; 5'/3'-nucleotidase: surE.

## Compounds on the reference map, across all species
UDP; DNA; RNA; CMP; CTP; L-Glutamine; UTP; Urea; beta-Alanine; UMP; Uracil; CDP; 5-Phospho-alpha-D-ribose 1-diphosphate; Carbamoyl phosphate; Thymine; Thymidine; 3-Oxopropanoate; dCMP; Orotate; Uridine; (S)-Dihydroorotate; dTDP; dTMP; dUMP; Cytosine; Malonate; 5,6-Dihydrouracil; N-Carbamoyl-L-aspartate; dCTP; dTTP; dUTP; Cytidine; Deoxyuridine; 2-Deoxy-D-ribose 1-phosphate; dCDP; Barbiturate; Deoxycytidine; 3',5'-Cyclic CMP; 3-Hydroxypropanoate; Orotidine 5'-phosphate; Pseudouridine 5'-phosphate; (R)-3-Amino-2-methylpropanoate; dUDP; 3'-UMP; Carbamate; Pseudouridine; Methylmalonate; 2',3'-Cyclic CMP; 2',3'-Cyclic UMP; 5-Methylcytosine; 3-Ureidopropionate; 5-Hydroxymethyldeoxycytidylate; 5-Methylbarbiturate; 3'-CMP; P1,P4-Bis(5'-uridyl) tetraphosphate; 2'-Deoxy-5-hydroxymethylcytidine-5'-diphosphate; 2'-Deoxy-5-hydroxymethylcytidine-5'-triphosphate; 3-Oxo-3-ureidopropanoate; (Z)-3-Ureidoacrylate peracid; (Z)-3-Peroxyaminoacrylate; Aminoacrylate; Ureidoacrylate; 3-Oxo-3-ureidoisobutyrate; (R)-5,6-Dihydrothymine; (R)-3-Ureidoisobutyrate; 3',5'-Cyclic UMP

The pathway described above: Pyrimidine metabolism - Thermosipho africanus
KEGG pathway taf00240
Class: Metabolism > Nucleotide metabolism

## Modules complete in this genome
  Pyrimidine ribonucleotide biosynthesis, UMP => UDP/UTP,CDP/CTP (M00052)

## Related pathways
  Pentose phosphate pathway; Arginine biosynthesis; Alanine, aspartate and glutamate metabolism; Valine, leucine and isoleucine degradation; beta-Alanine metabolism
